# Motor proteins - Aspergillus oryzae
KEGG pathway aor04814
Organism: Aspergillus oryzae (Eukaryotes > Fungi > Ascomycetes > Eurotiomycetes)
Derived from the reference map by orthology, which does not show that the pathway is active here.
Class: Cellular Processes > Cell motility

[Genes]
* unnamed protein product (AO090120000298): dyneins, heavy chain [K10413]
* unnamed protein product (AO090103000072): cytoplasmic dynein intermediate chain [K10415]
* unnamed protein product (AO090120000201): dynein light intermediate chain [K10416]
* unnamed protein product (AO090026000324): microtubule-associated protein dynactin DCTN1/Glued [K04648]
* unnamed protein product (AO090003000617): predicted protein [K10426]
* unnamed protein product (AO090003000771): predicted protein [K10427]
* unnamed protein product (AO090009000235): actin and related proteins [K16575]
* unnamed protein product (AO090023000303): F-actin capping protein, alpha subunit [K10364]
* unnamed protein product (AO090005000806): F-actin capping protein, beta subunit [K10365]
* unnamed protein product (AO090012000999): predicted protein [K16536]
* unnamed protein product (AO090005000840): alpha tubulin [K07374]
* unnamed protein product (AO090012000417): alpha tubulin [K07374]
* unnamed protein product (AO090009000281): beta tubulin [K07375]
* unnamed protein product (AO090038000317): beta tubulin [K07375]
* unnamed protein product (AO090138000173): beta tubulin [K07375]
* unnamed protein product (AO090012000540): gamma tubulin [K10389]
* unnamed protein product (AO090103000408): kinesin (SMY1 subfamily) [K10396; EC 5.6.1.3]
* unnamed protein product (AO090026000806): kinesin-like protein [K10392]
* unnamed protein product (AO090010000216): kinesin-like protein [K10398]
* unnamed protein product (AO090026000844): kinesin-like protein [K11498]
* unnamed protein product (AO090120000272): kinesin-like protein [K10401]
* unnamed protein product (AO090023000110): kinesin (KAR3 subfamily) [K10405; EC 5.6.1.4]
* unnamed protein product (AO090005000576): myosin class I heavy chain [K10356]
* unnamed protein product (AO090009000707): myosin class V heavy chain [K10357]
* unnamed protein product (AO090020000430): myosin class II heavy chain [K10352]
* unnamed protein product (AO090124000010): actin and related proteins [K10355]
* unnamed protein product (AO090701000065): actin and related proteins [K10355]
* unnamed protein product (AO090005000372): predicted protein [K17945]
